EMBL GEMs Megasphaera cerevisiae DSM 20462: Tyrosine, Tryptophan, and Phenylalanine Metabolism
Organism: Megasphaera cerevisiae DSM 20462
20 reactions and 40 genes.
The model file names no subsystems; reactions are grouped by the subsystem or pathway that their identifiers have in BiGG, VMH, KEGG or MetaCyc, so a group may be only a fragment of its pathway.

reaction | equation | compartment | EC | gene rule | PMID
DDPA: 3-deoxy-D-arabino-heptulosonate 7-phosphate synthetase | D-Erythrose 4-phosphate + H2O + Phosphoenolpyruvate => 2-Dehydro-3-deoxy-D-arabino-heptonate 7-phosphate + Phosphate | cytosol | 2.5.1.54 | B5D51_RS12485 [WP_048515173_1] or aroF [WP_048515306_1] | -
DHQS: 3-dehydroquinate synthase | 2-Dehydro-3-deoxy-D-arabino-heptonate 7-phosphate => 3-Dehydroquinate + Phosphate | cytosol | 4.2.3.4 | aroB [WP_048515308_1] | -
DHQTi: 3-dehydroquinate dehydratase, irreversible | 3-Dehydroquinate => 3-Dehydroshikimate + H2O | cytosol | 4.2.1.10 | eno [WP_048513431_1] or aroD [WP_048515076_1] | -
SHK3Dr: Shikimate dehydrogenase | 3-Dehydroshikimate + H+ + NADPH <=> NADP+ + Shikimate | cytosol | 1.1.1.282 | WP_048515084.1 or B5D51_RS09375 [WP_048515312_1] | -
SHKK: Shikimate kinase | ATP + Shikimate => ADP + H+ + Shikimate 5-phosphate | cytosol | 2.7.1.71 | B5D51_RS00990 [WP_048513338_1] or B5D51_RS09380 [WP_048515313_1] | -
PSCVT: 3-phosphoshikimate 1-carboxyvinyltransferase | Phosphoenolpyruvate + Shikimate 5-phosphate <=> 5-O-(1-Carboxyvinyl)-3-phosphoshikimate + Phosphate | cytosol | 2.5.1.19 | aroA [WP_048515309_1] | -
CHORS: Chorismate synthase | 5-O-(1-Carboxyvinyl)-3-phosphoshikimate => Chorismate + Phosphate | cytosol | 4.2.3.5 | aroC [WP_048515310_1] | -
ANS: Anthranilate synthase | Chorismate + L-Glutamine => Anthranilate + L-Glutamate + H+ + Pyruvate | cytosol | 4.1.3.27 | B5D51_RS02710 [WP_048513445_1] or B5D51_RS03630 [WP_048513786_1] or (B5D51_RS02710 [WP_048513445_1] and trpE [WP_048513446_1]) | -
ANPRT: Anthranilate phosphoribosyltransferase | Anthranilate + 5-Phospho-alpha-D-ribose 1-diphosphate => Diphosphate + N-(5-Phospho-D-ribosyl)anthranilate | cytosol | 2.4.2.18 | trpD [WP_048513444_1] or B5D51_RS02710 [WP_048513445_1] or trpD [WP_048515277_1] | -
PRAIi: Phosphoribosylanthranilate isomerase (irreversible) | N-(5-Phospho-D-ribosyl)anthranilate => 1-(2-Carboxyphenylamino)-1-deoxy-D-ribulose 5-phosphate | cytosol | 5.3.1.24 | WP_048513442.1 | -
IGPS: Indole-3-glycerol-phosphate synthase | 1-(2-Carboxyphenylamino)-1-deoxy-D-ribulose 5-phosphate + H+ => C'-(3-Indolyl)-glycerol 3-phosphate + CO2 + H2O | cytosol | 4.1.1.48 | trpC [WP_048513443_1] or B5D51_RS02710 [WP_048513445_1] | -
TRPS1: Tryptophan synthase (indoleglycerol phosphate) | C'-(3-Indolyl)-glycerol 3-phosphate + L-Serine => Glyceraldehyde 3-phosphate + H2O + L-Tryptophan | cytosol | 4.2.1.20 | trpA [WP_048513440_1] and trpB [WP_048513441_1] | -
TRPS3: Tryptophan synthase (indoleglycerol phosphate) | C'-(3-Indolyl)-glycerol 3-phosphate => Glyceraldehyde 3-phosphate + Indole | cytosol | 4.2.1.20 | trpA [WP_048513440_1] | -
TRPS2: Tryptophan synthase (indole) | Indole + L-Serine => H2O + L-Tryptophan | cytosol | 4.2.1.20 | trpB [WP_048513441_1] | -
PHETA1: Phenylalanine transaminase | 2-Oxoglutarate + L-Phenylalanine <=> L-Glutamate + Phenylpyruvate | cytosol | 2.6.1.9 | B5D51_RS06590 [WP_048512929_1] or hisH [WP_048513420_1] or hisC [WP_048513422_1] or B5D51_RS08870 [WP_048514278_1] or B5D51_RS09235 [WP_048514295_1] or B5D51_RS09180 [WP_048514306_1] or B5D51_RS01975 [WP_048514493_1] or B5D51_RS10985 [WP_048514766_1] or B5D51_RS11845 [WP_048515135_1] or B5D51_RS12465 [WP_048515175_1] or WP_048515697.1 | -
TYRTA: Tyrosine transaminase | 2-Oxoglutarate + L-Tyrosine <=> 3-(4-Hydroxyphenyl)pyruvate + L-Glutamate | cytosol | 2.6.1.1, 2.6.1.5, 2.6.1.57 | B5D51_RS06590 [WP_048512929_1] or hisH [WP_048513420_1] or hisC [WP_048513422_1] or B5D51_RS08870 [WP_048514278_1] or B5D51_RS09235 [WP_048514295_1] or B5D51_RS09180 [WP_048514306_1] or B5D51_RS10985 [WP_048514766_1] or B5D51_RS11845 [WP_048515135_1] or B5D51_RS12465 [WP_048515175_1] or WP_048515697.1 | -
IOR2b: Indolepyruvate ferredoxin oxidoreductase (phenylpyvurate) | CoA + Phenylpyruvate + Ferredoxin (oxidized form 4:2) <=> CO2 + H+ + Phenylacetyl-CoA + Ferredoxin (reduced form 4:2) | cytosol | - | (B5D51_RS06580 [WP_048512930_1] and iorA [WP_048512931_1]) or (B5D51_RS02675 [WP_048513450_1] and B5D51_RS02670 [WP_048513451_1] and B5D51_RS02665 [WP_048513452_1] and B5D51_RS02660 [WP_048513453_1]) | -
CHORM: Chorismate mutase | Chorismate => Prephenate | cytosol | 5.4.99.5 | B5D51_RS07385 [WP_048513756_1] or B5D51_RS10490 [WP_048514574_1] or aroF [WP_048515306_1] or pheA [WP_048515311_1] | -
PPND: Prephenate dehydrogenase | NAD+ + Prephenate => 3-(4-Hydroxyphenyl)pyruvate + CO2 + NADH | cytosol | 1.3.1.12 | B5D51_RS10490 [WP_048514574_1] or B5D51_RS09350 [WP_048515307_1] | -
PPNDH: Prephenate dehydratase | H+ + Prephenate => CO2 + H2O + Phenylpyruvate | cytosol | 4.2.1.91 | B5D51_RS10490 [WP_048514574_1] or pheA [WP_048515311_1] | -